# Carbapenem biosynthesis - Tepidanaerobacter acetatoxydans Re1
KEGG pathway tep00332
Organism: Tepidanaerobacter acetatoxydans Re1 (Prokaryotes > Bacteria > Clostridia > Tepidanaerobacter)
Genes are placed on KEGG's reference pathway by orthology. The organism may not use every step.
Class: Metabolism > Biosynthesis of other secondary metabolites

Carbapenems are broad-spectrum beta-lactam antibiotics, which are often considered as the antibiotics of last resort. A naturally occurring carbapenem, thienamycin, was first discovered in Streptomyces cattleya. This diagram shows how a simple carbapenem, carbapenem-3-carboxylate, is synthesized from malonyl-CoA and pyrroline-5-carboxylate. For structurally complex carbapenems, such as thienamycin, olivanic acid, epi-thienamycin and carbapenems of the OA-6129 group, uncertainty remains about the mechanism and timing for the inversion of the C-5 carbapenam bridgehead, the desaturation of the C-2/C-3 bond and the attachment of the C-2 and C-6 side chains.

Reactions
- L-Glutamate => L-Glutamyl 5-phosphate. ATP + L-Glutamate <=> ADP + L-Glutamyl 5-phosphate (R00239, EC 2.7.2.11). Catalysed by glutamate 5-kinase: TepRe1_2122.
- L-Glutamyl 5-phosphate => L-Glutamate 5-semialdehyde. L-Glutamate 5-semialdehyde + Orthophosphate + NADP+ <=> L-Glutamyl 5-phosphate + NADPH + H+ (R03313, EC 1.2.1.41). Catalysed by glutamate-5-semialdehyde dehydrogenase: TepRe1_2121.

Compounds on the reference map, across all species
CoA; L-Glutamate; Malonyl-CoA; L-Cysteine; L-Proline; Pantetheine; Pantetheine 4'-phosphate; L-Glutamate 5-semialdehyde; L-Glutamyl 5-phosphate; (S)-1-Pyrroline-5-carboxylate; Thienamycin; (5R)-Carbapen-2-em-3-carboxylate; Epithienamycin E; (2S,5S)-trans-Carboxymethylproline; (3S,5S)-Carbapenam-3-carboxylic acid; 8-Dehydroxythienamycin; Northienamycin; OA-6129 B1; OA-6129 B2; N-Acetylthienamycin; Epithienamycin F; OA-6129 A; OA-6129 C; MM 4550; Deacetylepithienamycin F; C20817; C20818; C20819; 2,3-Dihydrothienamycin; C20821; C20822; C20823

Related pathways
- Arginine and proline metabolism
